LPS lipid A biosynthesis in Coprobacter secundus subsp. similis

Class: Bacterial outer membrane biogenesis. Proteins placed by automatic annotation (unreviewed entries).

Member: UDP-3-O-(3-hydroxymyristoyl)glucosamine N-acyltransferase (EC 2.3.1.191). Genes: lpxD (Cop2CBH44_27720, A0A7G1HXJ7)
  a UDP-3-O-[(3R)-3-hydroxyacyl]-alpha-D-glucosamine + a (3R)-hydroxyacyl-[ACP] = a UDP-2-N,3-O-bis[(3R)-3-hydroxyacyl]-alpha-D-glucosamine + holo-[ACP] + H(+) [RHEA:53836]
